Organism: Glycine max
Source: MapMan bin assignment (PLAZA 5.0)

Genes assigned to this bin (10):
LOC100778367, LOC100779571, LOC100791944, LOC100794630, LOC100796959, LOC100800232, LOC100807886, LOC100809663, LOC100810751, LOC100816201

MapMan bin: Protein modification > phosphorylation > protein serine/threonine phosphatase superfamily > PPM/PP2C Mn/Mg-dependent phosphatase families > clade H phosphatase
Identifier: 18.4.25.2.8
Parent bin: Protein modification > phosphorylation > protein serine/threonine phosphatase superfamily > PPM/PP2C Mn/Mg-dependent phosphatase families
